C21-steroid hormone metabolism in Phaetusa simplex

Class: Lipid metabolism. Proteins placed by automatic annotation (unreviewed entries).

Member: cholesterol monooxygenase (side-chain-cleaving) (EC 1.14.15.6). Genes: Cyp11a1 (PHASIM_R03944, A0A7L4BP49)
  6 reduced [adrenodoxin] + cholesterol + 3 O2 + 6 H(+) = 4-methylpentanal + pregnenolone + 6 oxidized [adrenodoxin] + 4 H2O [RHEA:35739]
